# Protein modification > phosphorylation > TKL protein kinase superfamily > protein kinase (LRR-XIV)

Organism: Petunia axillaris
Source: MapMan bin assignment (PLAZA 5.0)

Genes assigned to this bin (3):
- Peaxi162Scf00003g00134
- Peaxi162Scf00016g00734
- Peaxi162Scf00064g00436

Identifier: 18.4.1.14
Parent bin: Protein modification > phosphorylation > TKL protein kinase superfamily
